Organism: Beta vulgaris
Source: MapMan bin assignment (PLAZA 5.0)

Component (1):
EL10Ac7g17224

Component (2):
EL10Ac7g17470 EL10Ac9g22177

Component (1):
EL10Ac9g21252

Component (1):
EL10Ac6g15226

Component (2):
EL10Ac1g00559, EL10Ac8g18559

Component (1):
EL10Ac7g16900

MapMan bin: RNA processing > pre-mRNA splicing > U1/U2/U4/U5-associated Sm accessory ribonucleoprotein complex
Identifier: 16.2.2
Parent bin: RNA processing > pre-mRNA splicing
Child terms with annotated genes: RNA processing > pre-mRNA splicing > U1/U2/U4/U5-associated Sm accessory ribonucleoprotein complex > component Sm-D1 (1); RNA processing > pre-mRNA splicing > U1/U2/U4/U5-associated Sm accessory ribonucleoprotein complex > component Sm-D2 (2); RNA processing > pre-mRNA splicing > U1/U2/U4/U5-associated Sm accessory ribonucleoprotein complex > component Sm-D3 (1); RNA processing > pre-mRNA splicing > U1/U2/U4/U5-associated Sm accessory ribonucleoprotein complex > component Sm-E (1); RNA processing > pre-mRNA splicing > U1/U2/U4/U5-associated Sm accessory ribonucleoprotein complex > component Sm-F (2); RNA processing > pre-mRNA splicing > U1/U2/U4/U5-associated Sm accessory ribonucleoprotein complex > component Sm-G (1)
